MapMan bin: Photosynthesis > photophosphorylation > chlororespiration > NADH dehydrogenase-like (NDH) complex > subcomplex B > component PnsB1/NDF1
Species: Eucalyptus grandis
Database: MapMan bin assignment (PLAZA 5.0)
Identifier: 1.1.8.1.3.1
Parent bin: Photosynthesis > photophosphorylation > chlororespiration > NADH dehydrogenase-like (NDH) complex > subcomplex B

Genes assigned to this bin (1):
- LOC104450626 (photosynthetic NDH subunit of subcomplex B 1, chloroplastic)
